Organism: Rhizobium lentis. Proteins placed by automatic annotation (unreviewed entries).

Sub-pathway: betaine from betaine aldehyde
Step 1 of 1: betaine-aldehyde dehydrogenase (EC 1.2.1.8); choline dehydrogenase (EC 1.1.99.1). Genes: betA (GGI59_005798, A0A7W9CYC1)
  betaine aldehyde + NAD(+) + H2O = glycine betaine + NADH + 2 H(+) [RHEA:15305]
  choline + A = betaine aldehyde + AH2 [RHEA:17433]
Step 1 of 1: betaine-aldehyde dehydrogenase (EC 1.2.1.8). Genes: betB (GGI59_005797, A0A7W9CY30)
  betaine aldehyde + NAD(+) + H2O = glycine betaine + NADH + 2 H(+) [RHEA:15305]
  betaine aldehyde + NADP(+) + H2O = glycine betaine + NADPH + 2 H(+) [RHEA:30067]

Not placed at a step:
Other members. Genes: betI (GGI59_005796, A0A7W9CY20)

Pathway: betaine biosynthesis via choline pathway (amine and polyamine biosynthesis) in Rhizobium lentis.
